Organism: Catellatospora methionotrophica. Proteins placed by automatic annotation (unreviewed entries).

Sub-pathway: ppGpp from GTP
Step 1 of 2: GTP diphosphokinase (EC 2.7.6.5). Genes: relA (Cme02nite_57580, A0A8J3PJH4)
  GTP + ATP = guanosine 3'-diphosphate 5'-triphosphate + AMP [RHEA:22088]

Pathway: ppGpp biosynthesis (purine metabolism) in Catellatospora methionotrophica.
